Cationic antimicrobial peptide (CAMP) resistance - Acinetobacter defluvii
KEGG pathway adv01503
Organism: Acinetobacter defluvii (Prokaryotes > Bacteria > other Gammaproteobacteria > Acinetobacter)
Genes are placed on KEGG's reference pathway by orthology. The organism may not use every step.
Class: Human Diseases > Drug resistance: antimicrobial

Cationic antimicrobial peptides (CAMPs) play an important role in host defense against microbial infection and are key components of the innate immune response. These are found among all classes of life ranging from prokaryotes to humans. In addition to the natural peptides, thousands of synthetic variants have been produced. CAMPs weaken the integrity of the bacterial inner and outer membranes and subsequently kill bacterial cells. On the other hand, bacteria have developed a number of mechanisms against CAMPs. These resistance mechanisms include decreased affinity to CAMPs by substitution of anionic cell surface constituents with cationic molecules; biosynthesis and crosslinking of cell envelope components; external trapping mechanisms that bind or neutralize the CAMPs by direct secretion of proteins, or the release of CAMPs binding molecules from the host cell surface; membrane efflux pumps; and production of peptidases.

## Interactions and regulation (reference wiring, genes placed by orthology)
- Key: -> activation, -| inhibition, => induced expression, =| repressed expression, --- binding, -+- dissociation, ..> indirect effect, -/- lost interaction, ... state change.
- DJ533_11340 [acrA]/DJ533_13940 [acrA] --- adeJ/DJ533_07190 [acrB]/DJ533_11345 [acrB]
- the complex of DJ533_11340 [acrA]/DJ533_13940 [acrA] + adeJ/DJ533_07190 [acrB]/DJ533_11345 [acrB] --- DJ533_07095 [tolC]
- lpxA -> KDO2-lipid A

## Genes
- DJ533_14005: phosphoethanolamine--lipid A transferase [K03760; EC 2.7.8.43]
- DJ533_01740: N-acetylmuramoyl-L-alanine amidase [K01448; EC 3.5.1.28]
- DJ533_10475: N-acetylmuramoyl-L-alanine amidase [K01448; EC 3.5.1.28]
- DJ533_13670: Do family serine endopeptidase [K04771; EC 3.4.21.107]
- DJ533_18230: thiol:disulfide interchange protein DsbA/DsbL [K03673; EC 1.8.4.15]
- DJ533_18415: peptidylprolyl isomerase A [K03767; EC 5.2.1.8]
- DJ533_11340: efflux RND transporter periplasmic adaptor subunit [K03585]
- DJ533_13940: efflux RND transporter periplasmic adaptor subunit [K03585]
- DJ533_07190: multidrug efflux RND transporter permease subunit [K18138]
- DJ533_11345: efflux RND transporter permease subunit [K18138]
- adeJ (DJ533_13945): multidrug efflux RND transporter permease subunit AdeJ [K18138]
- DJ533_07095: TolC family protein [K12340]
- lpxA (DJ533_08540): acyl-ACP--UDP-N-acetylglucosamine O-acyltransferase [K00677; EC 2.3.1.129]
